Isopentenyl diphosphate biosynthesis via mevalonate pathway in Postia placenta MAD-698-R-SB12

Class: Isoprenoid biosynthesis. Proteins placed by automatic annotation (unreviewed entries).

Sub-pathway: isopentenyl diphosphate from (R)-mevalonate
Step 1 of 3: mevalonate kinase (EC 2.7.1.36). Genes: POSPLADRAFT_1156013 (A0A1X6MNR4)
  (R)-mevalonate + ATP = (R)-5-phosphomevalonate + ADP + H(+) [RHEA:17065]
Step 2 of 3: phosphomevalonate kinase (EC 2.7.4.2). Genes: POSPLADRAFT_1043853 (A0A1X6NCQ4)
  (R)-5-phosphomevalonate + ATP = (R)-5-diphosphomevalonate + ADP [RHEA:16341]
Step 3 of 3: diphosphomevalonate decarboxylase (EC 4.1.1.33). Genes: POSPLADRAFT_1038439 (A0A1X6NBA8)
  (R)-5-diphosphomevalonate + ATP = isopentenyl diphosphate + ADP + CO2 + phosphate [RHEA:23732]
